Pathway: Sulfur metabolism - Odobenus rosmarus divergens (Pacific walrus)
KEGG pathway oro00920
Organism: Odobenus rosmarus divergens (Pacific walrus) (Eukaryotes > Animals > Mammals > Carnivora)
Genes are placed on KEGG's reference pathway by orthology. The organism may not use every step.
Class: Metabolism > Energy metabolism

[Reactions]
* Sulfate <=> Adenylyl sulfate. ATP + Sulfate <=> Diphosphate + Adenylyl sulfate (R00529, EC 2.7.7.4). Catalysed by 3'-phosphoadenosine 5'-phosphosulfate synthase: PAPSS2 (101370734), PAPSS1 (101370935).
* Adenylyl sulfate => 3'-Phosphoadenylyl sulfate. ATP + Adenylyl sulfate <=> ADP + 3'-Phosphoadenylyl sulfate (R00509, EC 2.7.1.25). Catalysed by 3'-phosphoadenosine 5'-phosphosulfate synthase: PAPSS2, PAPSS1.
* 3'-Phosphoadenylyl sulfate => Adenylyl sulfate. 3'-Phosphoadenylyl sulfate + H2O <=> Adenylyl sulfate + Orthophosphate (R00508, EC 3.1.3.7). Catalysed by 3'(2'), 5'-bisphosphate nucleotidase: BPNT1 (101362712); Golgi-resident PAP phosphatase: BPNT2 (101380943).
* Sulfite => Sulfate. Sulfite + Oxygen + H2O <=> Sulfate + Hydrogen peroxide (R00533, EC 1.8.3.1). Catalysed by sulfite oxidase: SUOX (101384622).
* Hydrogen sulfide => S-Sulfanylglutathione. Hydrogen sulfide + Glutathione + Quinone <=> S-Sulfanylglutathione + Hydroquinone (R11929, EC 1.8.5.8). Catalysed by eukaryotic sulfide quinone oxidoreductase: SQOR (101363149).
* S-Sulfanylglutathione => Sulfite. S-Sulfanylglutathione + Oxygen + H2O <=> Glutathione + Sulfite (R08678, EC 1.13.11.18). Catalysed by sulfur dioxygenase: ETHE1 (101379540).
* Methanethiol => Hydrogen sulfide. Methanethiol + Oxygen + H2O <=> Hydrogen sulfide + Formaldehyde + Hydrogen peroxide (R01851, EC 1.8.3.4). Catalysed by methanethiol oxidase: SELENBP1 (101381855).
* Thiosulfate => Sulfite. Thiosulfate + Cyanide ion <=> Sulfite + Thiocyanate (R01931, EC 2.8.1.1). Catalysed by thiosulfate/3-mercaptopyruvate sulfurtransferase: MPST (101362368), TST (101362668).
